A KEGG organism pathway
Organism: Stenotrophomonas lactitubi (Prokaryotes > Bacteria > other Gammaproteobacteria > Stenotrophomonas)
Derived from the reference map by orthology, which does not show that the pathway is active here.
Only part of this genome's gene assignments is listed here.

Reaction sequence 1
1) L-Glutamate => gamma-L-Glutamyl-L-cysteine. ATP + L-Glutamate + L-Cysteine <=> ADP + Orthophosphate + gamma-L-Glutamyl-L-cysteine (R00894, EC 6.3.2.2). Catalysed by glutamate---cysteine ligase: AB9L18_03295.
2) gamma-L-Glutamyl-L-cysteine => Glutathione. ATP + gamma-L-Glutamyl-L-cysteine + Glycine <=> ADP + Orthophosphate + Glutathione (R00497, EC 6.3.2.3). Catalysed by glutathione synthase: gshB (AB9L18_04830).

Further reactions
* NADPH + Glutathione disulfide => NADP+ + Glutathione. 2 Glutathione + NADP+ <=> Glutathione disulfide + NADPH + H+ (R00115, EC 1.8.1.7). Catalysed by glutathione reductase (NADPH): gorA (AB9L18_05950).
* Glutathione => Glutathione disulfide. Hydrogen peroxide + 2 Glutathione <=> Glutathione disulfide + 2 H2O (R00274, EC 1.11.1.9). Catalysed by glutathione peroxidase: AB9L18_07365.
* Glutathione => Cys-Gly + L-Glutamate. Glutathione + H2O <=> Cys-Gly + L-Glutamate (R00494, EC 3.4.19.13). Catalysed by gamma-glutamyltranspeptidase / glutathione hydrolase: ggt (AB9L18_03670), ggt (AB9L18_12415).
* Glutathione + L-Amino acid => (5-L-Glutamyl)-L-amino acid + Cys-Gly. Glutathione + L-Amino acid <=> Cys-Gly + (5-L-Glutamyl)-L-amino acid (R01262, EC 2.3.2.2). Catalysed by gamma-glutamyltranspeptidase / glutathione hydrolase: ggt.
* R-S-Glutathione => R-S-Cysteinylglycine + L-Glutamate. R-S-Glutathione + H2O <=> R-S-Cysteinylglycine + L-Glutamate (R03916, EC 2.3.2.2). Catalysed by gamma-glutamyltranspeptidase / glutathione hydrolase: ggt.
* NADP+ => NADPH. Isocitrate + NADP+ <=> 2-Oxoglutarate + CO2 + NADPH + H+ (R00267, EC 1.1.1.42). Catalysed by isocitrate dehydrogenase: AB9L18_01875.
* NADP+ => NADPH. 6-Phospho-D-gluconate + NADP+ <=> D-Ribulose 5-phosphate + CO2 + NADPH + H+ (R01528, EC 1.1.1.44). Catalysed by 6-phosphogluconate dehydrogenase: gnd (AB9L18_03085).
* NADP+ => NADPH. beta-D-Glucose 6-phosphate + NADP+ <=> D-Glucono-1,5-lactone 6-phosphate + NADPH + H+ (R02736, EC 1.1.1.363, 1.1.1.49). Catalysed by glucose-6-phosphate 1-dehydrogenase: zwf (AB9L18_12535).
* Putrescine => Spermidine. S-Adenosylmethioninamine + Putrescine <=> 5'-Methylthioadenosine + Spermidine (R01920, EC 2.5.1.16). Catalysed by spermidine synthase: speE (AB9L18_01415).
* Cadaverine => Aminopropylcadaverine. S-Adenosylmethioninamine + Cadaverine <=> 5'-Methylthioadenosine + Aminopropylcadaverine (R08359, EC 2.5.1.16). Catalysed by spermidine synthase: speE.

The pathway described above: Glutathione metabolism - Stenotrophomonas lactitubi
KEGG pathway slab00480
Class: Metabolism > Metabolism of other amino acids

Modules complete in this genome
* Glutathione biosynthesis, glutamate => glutathione (M00118)
